Squalene and cholesterol synthesis in Lactobacillus casei ERR2221325
Subsystem of AGORA2 Lactobacillus casei ERR2221325, a genome-scale metabolic model of Lactobacillus casei ERR2221325, version 2.01. It holds 5 reactions and 5 genes.
Reactions are grouped by the subsystem they have in other AGORA2 strains.

1. Hydroxymethylglutaryl CoA synthase, EC 2.3.3.10
   CoA + H+ + Hydroxymethylglutaryl-CoA <-> Acetoacetyl-CoA + Acetyl-CoA + H2O  (cytoplasm)
   Genes: ERR2221325.contigs.RAST.CDS.3293

2. Mevalonate Kinase (ATP) Cytosol
   ATP + (R)-mevalonate -> (R)-5-phosphonatomevalonate(3-) + ADP + H+  (cytoplasm)
   Genes: ERR2221325.contigs.RAST.CDS.3003

3. Phosphomevalonate Kinase, Cytosol
   (R)-5-phosphonatomevalonate(3-) + ATP -> (R)-5-Diphosphomevalonate + ADP  (cytoplasm)
   Genes: ERR2221325.contigs.RAST.CDS.2031

4. Diphosphomevalonate Decarboxylase, Cytosol
   (R)-5-Diphosphomevalonate + ATP -> ADP + CO2 + Isopentenyl diphosphate + phosphate  (cytoplasm)
   Genes: ERR2221325.contigs.RAST.CDS.3004

5. Isopentenyl-Diphosphate D-Isomerase, EC 5.3.3.2
   Isopentenyl diphosphate <-> Dimethylallyl diphosphate  (cytoplasm)
   Genes: ERR2221325.contigs.RAST.CDS.3005